Photosynthesis > photophosphorylation > photosystem II > PS-II complex > reaction center complex > component CP47/PsbB
Beta vulgaris subsp. vulgaris, MapMan bin assignment (MapMan store resource 534)

Identifier: 1.1.1.2.1.3
Parent bin: Photosynthesis > photophosphorylation > photosystem II > PS-II complex > reaction center complex

Genes assigned to this bin (2):
- alg63314.1
- bv1_008900_pnio
